Ergot alkaloid biosynthesis in Aspergillus felis

Class: Alkaloid biosynthesis. Proteins placed by automatic annotation (unreviewed entries).

Other members. Genes: CNMCM7691_007896 (A0A8H6V032), CNMCM7691_008770 (A0A8H6VAD7)
